A KEGG organism pathway
Organism: Camelina sativa (false flax) (Eukaryotes > Plants > Eudicots > Mustard family)
Derived from the reference map by orthology, which does not show that the pathway is active here.

Reaction sequence 1 (genes listed for only part of it)
1. L-Glutamate => N-Acetyl-L-glutamate. Acetyl-CoA + L-Glutamate <=> CoA + N-Acetyl-L-glutamate (R00259, EC 2.3.1.1). Catalysed by glutamate N-acetyltransferase / amino-acid N-acetyltransferase: 104782175, 104785759, 104792536.
2. N-Acetyl-L-glutamate => N-Acetyl-L-glutamate 5-phosphate. Reaction R02649. No gene is listed for this step.
3. N-Acetyl-L-glutamate 5-phosphate => N-Acetyl-L-glutamate 5-semialdehyde. N-Acetyl-L-glutamate 5-semialdehyde + Orthophosphate + NADP+ <=> N-Acetyl-L-glutamate 5-phosphate + NADPH + H+ (R03443, EC 1.2.1.38). Catalysed by N-acetyl-gamma-glutamyl-phosphate reductase: 104702387, 104747901, 104766847.
4. N-Acetyl-L-glutamate 5-semialdehyde => N-Acetylornithine. N-Acetylornithine + 2-Oxoglutarate <=> N-Acetyl-L-glutamate 5-semialdehyde + L-Glutamate (R02283, EC 2.6.1.11). Catalysed by acetylornithine aminotransferase: 104703376, 104714317, 104752460.
5. N-Acetylornithine => L-Ornithine. N-Acetylornithine + H2O <=> Acetate + L-Ornithine (R00669, EC 3.5.1.14, 3.5.1.16). Catalysed by acetylornithine deacetylase: 104718546, 104723297, 109124845; aminoacylase: 104716103, 104716105, 104719897, 104729133, 104742184, 104757947, 104777562, 104777586, 104781947, 104786010, 109124733. Alternatively: N-Acetylornithine + L-Glutamate <=> L-Ornithine + N-Acetyl-L-glutamate (R02282, EC 2.3.1.35). Catalysed by glutamate N-acetyltransferase / amino-acid N-acetyltransferase: 104782175, 104785759, 104792536.

Reaction sequence 2
1. Carbamoyl phosphate + L-Ornithine => L-Citrulline. Carbamoyl phosphate + L-Ornithine <=> Orthophosphate + L-Citrulline (R01398, EC 2.1.3.3). Catalysed by ornithine carbamoyltransferase: 104702272, 104751405.
2. L-Citrulline + L-Aspartate => N-(L-Arginino)succinate. ATP + L-Citrulline + L-Aspartate <=> AMP + Diphosphate + N-(L-Arginino)succinate (R01954, EC 6.3.4.5). Catalysed by argininosuccinate synthase: 104717789, 104722495, 104725133, 104725551, 104730959, 104761031.
3. N-(L-Arginino)succinate => L-Arginine + Fumarate. N-(L-Arginino)succinate <=> Fumarate + L-Arginine (R01086, EC 4.3.2.1). Catalysed by argininosuccinate lyase: 104705357, 104735103, 104769304.

Reaction sequence 3 (genes listed for only part of it)
1. Ammonia => L-Glutamine. ATP + L-Glutamate + Ammonia <=> ADP + Orthophosphate + L-Glutamine (R00253, EC 6.3.1.2). Catalysed by glutamine synthetase: 104701213, 104705262, 104705948, 104719269, 104719378, 104724000, 104724121, 104732538, 104732539, 104732648, 104735690, 104742363, 104746132, 104750402, 104765627, 104769941, 104777764, 104782653, 104787644.
2. L-Glutamine => Carbamoyl phosphate. 2 ATP + L-Glutamine + HCO3- + H2O <=> 2 ADP + Orthophosphate + L-Glutamate + Carbamoyl phosphate (R00575, EC 6.3.5.5). Catalysed by carbamoyl-phosphate synthase large subunit: 104741577, 104757329, 104777018; carbamoyl-phosphate synthase small subunit: 104710617, 104780019, 104790431.
3. Carbamoyl phosphate => L-Citrulline. Reaction R01398 (104702272, 104751405), as in step 1 of reaction sequence 2.
4. L-Citrulline => N-(L-Arginino)succinate. Reaction R01954 (104717789, 104722495, 104725133, 104725551, 104730959, 104761031), as in step 2 of reaction sequence 2.
5. N-(L-Arginino)succinate => L-Arginine. Reaction R01086 (104705357, 104735103, 104769304), as in step 3 of reaction sequence 2.
6. L-Arginine => CO2 + Ammonia. Reaction R13308. No gene is listed for this step.

Further reactions
  N-Acetyl-L-citrulline => L-Citrulline. N-Acetyl-L-citrulline + H2O <=> Acetate + L-Citrulline (R09107, EC 3.5.1.16). Catalysed by acetylornithine deacetylase: 104718546, 104723297, 109124845.
  L-Arginine => L-Ornithine + Urea. L-Arginine + H2O <=> L-Ornithine + Urea (R00551, EC 3.5.3.1). Catalysed by arginase: 104707197, 104707199, 104719950, 104719999, 104736910.
  L-Glutamate <=> Ammonia. L-Glutamate + NAD+ + H2O <=> 2-Oxoglutarate + Ammonia + NADH + H+ (R00243, EC 1.4.1.3). Catalysed by glutamate dehydrogenase (NAD(P)+): 104706124, 104708354, 104734765, 104735871, 104744491, 104764025, 104768953, 104770145, 104791580.
  L-Glutamate <=> Ammonia. L-Glutamate + NADP+ + H2O <=> 2-Oxoglutarate + Ammonia + NADPH + H+ (R00248, EC 1.4.1.3, 1.4.1.4). Catalysed by glutamate dehydrogenase (NAD(P)+): 104706124, 104708354, 104734765, 104735871, 104744491, 104764025, 104768953, 104770145, 104791580; glutamate dehydrogenase (NADP+): 104742690, 104758491, 104779305.
  L-Glutamine => Ammonia. L-Glutamine + H2O <=> L-Glutamate + Ammonia (R00256, EC 6.3.5.5). Catalysed by carbamoyl-phosphate synthase large subunit: 104741577, 104757329, 104777018; carbamoyl-phosphate synthase small subunit: 104710617, 104780019, 104790431.
  Urea => Ammonia + HCO3-. Urea + 2 H2O <=> HCO3- + 2 Ammonia (R13420, EC 3.5.1.5). Catalysed by urease: 104701359, 104750554, 104787767.
  2-Oxoglutarate => L-Glutamate. L-Alanine + 2-Oxoglutarate <=> Pyruvate + L-Glutamate (R00258, EC 2.6.1.2). Catalysed by alanine transaminase: 104701914, 104712838, 104740421, 104751082, 104756061, 104775837; glutamate--glyoxylate aminotransferase: 104701699, 104712607, 104741047, 104750897, 104756699, 104776459.
  2-Oxoglutarate => L-Glutamate. L-Aspartate + 2-Oxoglutarate <=> Oxaloacetate + L-Glutamate (R00355, EC 2.6.1.1). Catalysed by aspartate aminotransferase, chloroplastic: 104716988, 104721635, 104730077; aspartate aminotransferase, cytoplasmic: 104703889, 104705418, 104706286, 104714621, 104735164, 104736023, 104752934, 104769382, 104770321; aspartate aminotransferase, mitochondrial: 104700375, 104749778, 104786532.

Name of this pathway: Arginine biosynthesis - Camelina sativa (false flax)
KEGG pathway csat00220
Class: Metabolism > Amino acid metabolism

Modules complete in this genome
  Ornithine biosynthesis, glutamate => ornithine (M00028)
  Arginine biosynthesis, ornithine => arginine (M00844)
